# Autophagy - other - Colletotrichum fioriniae
KEGG pathway cfj04136
Organism: Colletotrichum fioriniae (Eukaryotes > Fungi > Ascomycetes > Sordariomycetes)
The steps and any description are KEGG's general ones. This genome's genes are matched to them by orthology.
Class: Cellular Processes > Transport and catabolism

Autophagy is a degradative pathway for the removal of cytoplasmic materials in eukaryotic cells, and is characterized by the formation of a double-membrane structure called the autophagosome, either in a housekeeping capacity or during stress and senescence. The process of autophagy could be divided into several stages: induction, vesicle nucleation, elongation and closure, and fusion and digestion. Most essential autophagic machineries are conserved throughout eukaryotes (see map04140 for animals and map04138 for fungi). This map is for other eukaryotes including plants and protists, where autophagy related genes (ATGs) play similar roles in the life cycle. However, autophagy has been relatively less studied in lower eukaryotes.

[Interactions and regulation (reference wiring, genes placed by orthology)]
- CFIO01_10319 [RAPTOR] binds CFIO01_05870 [MTOR].
- CFIO01_05870 [MTOR] binds CFIO01_04480 [MLST8].
- The complex of CFIO01_10319 [RAPTOR] + CFIO01_05870 [MTOR] + CFIO01_04480 [MLST8] inhibits the complex of CFIO01_13503 [ULK2] + CFIO01_03486 [ATG13] + CFIO01_02025 [ATG11] + CFIO01_12633 [ATG101] by phosphorylation.
- The complex of CFIO01_10319 [RAPTOR] + CFIO01_05870 [MTOR] + CFIO01_04480 [MLST8] activates CFIO01_12024 [IGBP1].
- CFIO01_12024 [IGBP1] activates CFIO01_10354 [PPP2C].
- CFIO01_10354 [PPP2C] inhibits the complex of CFIO01_13503 [ULK2] + CFIO01_03486 [ATG13] + CFIO01_02025 [ATG11] + CFIO01_12633 [ATG101] by dephosphorylation.
- CFIO01_13503 [ULK2] activates CFIO01_03486 [ATG13].
- CFIO01_03486 [ATG13] binds CFIO01_12633 [ATG101] and CFIO01_02025 [ATG11].
- CFIO01_02025 [ATG11] binds CFIO01_12633 [ATG101].
- CFIO01_06883 [PIK3C3] activates 1-Phosphatidyl-D-myo-inositol by phosphorylation.
- CFIO01_01384 [ATG10L] activates CFIO01_05133 [ATG12].
- CFIO01_12245 [ATG5] binds CFIO01_05133 [ATG12].
- The complex of CFIO01_05133 [ATG12] + CFIO01_12245 [ATG5] indirectly activates CFIO01_07687 [GABARAP].
- CFIO01_13312 [ATG4] activates CFIO01_07687 [GABARAP].
- CFIO01_13312 [ATG4] inhibits the complex of CFIO01_07687 [GABARAP] + Phosphatidylethanolamine.
- CFIO01_05789 [ATG7] activates CFIO01_05133 [ATG12] and CFIO01_07687 [GABARAP].

[Genes]
- CFIO01_10319: WD repeat domain-containing protein mip1 [K07204]
- CFIO01_05870: FAT domain-containing protein [K07203; EC 2.7.11.1]
- CFIO01_04480: rapamycin complex subunit LST8 target [K08266]
- CFIO01_13503: hypothetical protein [K08269; EC 2.7.11.1]
- CFIO01_03486: hypothetical protein [K08331]
- CFIO01_12633: hypothetical protein [K19730]
- CFIO01_02025: hypothetical protein [K08330]
- CFIO01_12024: TAP42-like family protein [K17606]
- CFIO01_10354: serine/threonine-protein phosphatase PP2A catalytic subunit [K04382; EC 3.1.3.16]
- CFIO01_13475: autophagy protein Apg9 [K17907]
- CFIO01_02332: ATG C terminal domain-containing protein [K17906]
- CFIO01_11635: protein-vacuolar targeting protein Atg18 [K17908]
- CFIO01_12308: autophagy protein Apg6 [K08334]
- CFIO01_06883: phosphatidylinositol 3 [K00914; EC 2.7.1.137]
- CFIO01_10357: hypothetical protein [K08333; EC 2.7.11.1]
- CFIO01_05133: ubiquitin-like autophagy protein Apg12 [K08336]
- CFIO01_12245: autophagy protein Apg5 [K08339]
- CFIO01_05789: ubiquitin-like modifier-activating enzyme atg-7 [K08337]
- CFIO01_01384: hypothetical protein [K17888]
- CFIO01_07687: autophagy protein 8 [K08341]
- CFIO01_13312: peptidase family C54 [K08342; EC 3.4.22.-]
